Ether lipid biosynthesis in Catharus ustulatus

Class: Glycerolipid metabolism. Proteins placed by automatic annotation (unreviewed entries).

Member: alkylglycerone-phosphate synthase (EC 2.5.1.26). Genes: AGPS (A0A8C3UYH7)
  a long chain fatty alcohol + a 1-acylglycerone 3-phosphate = a 1-O-alkylglycerone 3-phosphate + a long-chain fatty acid + H(+) [RHEA:36171]
Member: alkylglycerone-phosphate synthase (EC 2.5.1.26). Genes: AGPS (A0A8C3Y652)
  a long chain fatty alcohol + a 1-acylglycerone 3-phosphate = a 1-O-alkylglycerone 3-phosphate + a long-chain fatty acid + H(+) [RHEA:36171]
  1-hexadecanoylglycerone 3-phosphate + hexadecan-1-ol = 1-O-hexadecylglycerone 3-phosphate + hexadecanoate + H(+) [RHEA:40659]
  1-hexadecanoylglycerone 3-phosphate + a long-chain fatty acid = a 1-acylglycerone 3-phosphate + hexadecanoate [RHEA:40727]
Member: alkylglycerone-phosphate synthase (EC 2.5.1.26). Genes: AGPS (A0A8C3USM2)
  a long chain fatty alcohol + a 1-acylglycerone 3-phosphate = a 1-O-alkylglycerone 3-phosphate + a long-chain fatty acid + H(+) [RHEA:36171]
  1-hexadecanoylglycerone 3-phosphate + a long-chain fatty acid = a 1-acylglycerone 3-phosphate + hexadecanoate [RHEA:40727]
  1-hexadecanoylglycerone 3-phosphate + hexadecan-1-ol = 1-O-hexadecylglycerone 3-phosphate + hexadecanoate + H(+) [RHEA:40659]
